Pbr019905.1 targets
Pyrus bretschneideri, PlantRegMap

Method: promoter motif matches that lie in conserved elements or pass the FunTFBS conservation filter

Targets with a functional binding site (FunTFBS) (1):
Pbr009745.1

Targets with a motif in a conserved element (9):
Pbr012014.1, Pbr001730.1, Pbr032698.1, Pbr042754.1, Pbr017321.1, Pbr028156.1, Pbr035713.1, Pbr015170.1, Pbr011067.1
